EMBL GEMs Phaeobacter gallaeciensis DSM 26640: Alanine and Aspartate Metabolism
Organism: Phaeobacter gallaeciensis DSM 26640
4 reactions and 8 genes.
The model file names no subsystems; reactions are grouped by the subsystem or pathway that their identifiers have in BiGG, VMH, KEGG or MetaCyc, so a group may be only a fragment of its pathway.

- L-Alanine ⇌ D-Alanine in the cytosol. Alanine racemase (EC 5.1.1.1), encoded by alr [WP_024097795_1].
- 2-Oxoglutarate + L-Alanine ⇌ L-Glutamate + Pyruvate in the cytosol. L-alanine transaminase (EC 2.6.1.2), encoded by GAL_RS01555 [WP_024095835_1].
- 2-Oxoglutarate + L-Aspartate ⇌ L-Glutamate + Oxaloacetate in the cytosol. Aspartate transaminase (EC 2.6.1.1), encoded by GAL_RS01555 [WP_024095835_1] or GAL_RS02375 [WP_024095993_1] or GAL_RS06220 [WP_024096735_1] or GAL_RS06670 [WP_024096818_1] or GAL_RS08090 [WP_024097097_1] or GAL_RS19350 [WP_024099237_1].
- L-Aspartate + H2O + O2 → Hydrogen peroxide + Ammonium + Oxaloacetate in the cytosol. L-aspartate oxidase (EC 1.4.3.2), encoded by GAL_RS03150 [WP_024096143_1].